Organism: Rattus norvegicus (translated from human by orthology)
Evidence: text mining, prediction, high-throughput screens or automatic expansion of pathway diagrams; not curated as such by hand

Text-mined or predicted regulation:
1. Sp1 (Transcription factor Sp1) induces transcription of [this gene product] [ExTRI, GEREDB; PMID 15890474, 23050851]
2. Tfap2a induces transcription of [this gene product] [ExTRI; PMID 15890474]
3. Transcription factors without a cited paper, each regulates transcription of [this gene product]: A0A8I5ZMQ8, A6IHU9, E2f4, Esr1, Ets1, Fos, Foxa1, Foxp1, Gata2, Gata3, Hnf4a, Mitf, Spi1, Tal1 [PAZAR, DoRothEA confidence D]; A6HJ62, A6K4S7, Atf3, Batf, Bcl11a, Crem, Foxm1, Ikzf1, Mafb, Mafg, Nfkb1, Nfkb2, Pax5, Relb, Runx3, Sox10, Sox6, Znf143, Znf750 [ReMap, DoRothEA confidence D]; A6KCI3, Creb1 [RegNetwork, TRED, DoRothEA confidence D]; Ebf1 [ARACNe-GTEx, ReMap, DoRothEA confidence C]; Egr1 [ENCODE-proximal, JASPAR, PAZAR, DoRothEA confidence C]; Maff [ENCODE-proximal]; Tfap2c [PAZAR, ReMap, DoRothEA confidence B]

Target: St3gal5
Identifier: Q68G12
Protein name: Lactosylceramide alpha-2,3-sialyltransferase